# Lipid metabolism > lipid degradation > fatty acid degradation > auxiliary degradation activities > dienoyl-CoA isomerase

Organism: Ananas comosus
Source: MapMan bin assignment (PLAZA 5.0)

Genes assigned to this bin (1):
- LOC109709830 (delta(3,5)-Delta(2,4)-dienoyl-CoA isomerase, peroxisomal)

Identifier: 5.7.3.5.2
Parent bin: Lipid metabolism > lipid degradation > fatty acid degradation > auxiliary degradation activities
